Organism: Vreelandella arcis. Proteins placed by automatic annotation (unreviewed entries).

Sub-pathway: ppGpp from GDP
Step 1 of 1: guanosine-3',5'-bis(diphosphate) 3'-diphosphatase (EC 3.1.7.2). Genes: SAMN04487951_101105 (A0A1G9X2J3)
  guanosine 3',5'-bis(diphosphate) + H2O = GDP + diphosphate + H(+) [RHEA:14253]

Pathway: ppGpp biosynthesis (purine metabolism) in Vreelandella arcis.
